A KEGG organism pathway
Organism: Selenomonas sp. oral taxon 920 (Prokaryotes > Bacteria > other Bacillota > Selenomonas)
Derived from the reference map by orthology, which does not show that the pathway is active here.

Genes
BCS37_08740: DNA mismatch repair protein MutS [K03555]
BCS37_05205: DNA mismatch repair protein MutS [K07456]
BCS37_08735: DNA mismatch repair protein MutL [K03572]
BCS37_05615: ATP-dependent DNA helicase PcrA [K03657; EC 5.6.2.4]
BCS37_07025: exodeoxyribonuclease VII large subunit [K03601; EC 3.1.11.6]
BCS37_07020: exodeoxyribonuclease VII small subunit [K03602; EC 3.1.11.6]
BCS37_07100: single-stranded-DNA-specific exonuclease RecJ [K07462; EC 3.1.-.-]
BCS37_03040: single-stranded DNA-binding protein [K03111]
BCS37_06940: single-stranded DNA-binding protein [K03111]
BCS37_11520: single-stranded DNA-binding protein [K03111]
BCS37_06055: DNA polymerase III subunit alpha [K02337; EC 2.7.7.7]
BCS37_09140: DNA polymerase III subunit alpha [K03763; EC 2.7.7.7]
BCS37_00070: DNA polymerase III subunit beta [K02338; EC 2.7.7.7]
BCS37_01520: DNA polymerase III, subunit gamma and tau [K02343; EC 2.7.7.7]
BCS37_09710: DNA polymerase III subunit delta [K02340; EC 2.7.7.7]
BCS37_09365: DNA polymerase III subunit delta' [K02341; EC 2.7.7.7]
BCS37_04545: DNA polymerase III subunit epsilon [K02342; EC 2.7.7.7]
BCS37_05610: DNA ligase (NAD(+)) LigA [K01972; EC 6.5.1.2]

Name of this pathway: Mismatch repair - Selenomonas sp. oral taxon 920
KEGG pathway selt03430
Class: Genetic Information Processing > Replication and repair
